MapMan bin: Coenzyme metabolism > prenylquinone biosynthesis > accessory protein activities > ABC1-type kinase (COQ8)
Species: Zea mays
Database: MapMan bin assignment (PLAZA 5.0)
Identifier: 7.8.5.2
Parent bin: Coenzyme metabolism > prenylquinone biosynthesis > accessory protein activities

Genes assigned to this bin (1):
- LOC103635101 (protein ABC transporter 1, mitochondrial)
